Sulfate assimilation in Hypsizygus marmoreus

Class: Sulfur metabolism. Proteins placed by automatic annotation (unreviewed entries).

Member: adenylyl-sulfate kinase (EC 2.7.1.25); sulfate adenylyltransferase (EC 2.7.7.4). Genes: MET3_0 (Hypma_007706, A0A369JUN3)
  adenosine 5'-phosphosulfate + ATP = 3'-phosphoadenylyl sulfate + ADP + H(+) [RHEA:24152]
  sulfate + ATP + H(+) = adenosine 5'-phosphosulfate + diphosphate [RHEA:18133]
